Ildr2
Organism: Rattus norvegicus (translated from human by orthology)
Evidence: text mining, prediction, high-throughput screens or automatic expansion of pathway diagrams; not curated as such by hand
Identifier: D3ZGJ1

Text-mined or predicted regulation:
Transcription factors without a cited paper, each regulates transcription of Ildr2: A0A8I5ZMQ8, A6IHU9, E2f4, Egr1, Ets1, Fos, Runx1, Tal1 [PAZAR, DoRothEA confidence D]; A0A8I5ZMT2, Satb1 [ReMap, DoRothEA confidence D]